Galactose metabolism in Bacillus velezensis L H15
Subsystem of AGORA2 Bacillus velezensis L H15, a genome-scale metabolic model of Bacillus velezensis L H15, version 2.01. It holds 9 reactions and 8 genes.

- Water + Lactose 6-phosphate ⇌ 6-Phospho-D-galactose + D-glucose in the cytosol. 6-phospho-beta-galactosidase (EC 3.2.1.85), no gene assigned.
- Water + Lactose 6-phosphate ⇌ 6-Phospho-D-galactose + beta D-glucose in the cytosol. 6-phospho-beta-galactosidase (EC 3.2.1.85), encoded by Bacillus_velezensis_L_H15__.RAST.CDS.1159. MetaNetX MNXR59466.
- 6-Phospho-D-galactose ⇌ D-Tagatose 6-phosphate in the cytosol. galactose-6-phosphate isomerase (EC 5.3.1.26), no gene assigned. MetaNetX MNXR55526.
- ATP + D-Galactose → ADP + D-galactopyranose 1-phosphate + proton in the cytosol. Galactokinase (EC 2.7.1.6), encoded by Bacillus_velezensis_L_H15__.RAST.CDS.1156. MetaNetX MNXR32659.
- D-galactopyranose 1-phosphate + proton + UTP ⇌ Diphosphate + UDP-D-galactose(2-) in the cytosol. Galactose-1-Phosphate Uridylyltransferase (EC 2.7.7.10, 2.7.7.64), encoded by Bacillus_velezensis_L_H15__.RAST.CDS.1154 or Bacillus_velezensis_L_H15__.RAST.CDS.3659. Rhea 14212; KEGG R00502; MetaNetX MNXR100014.
- UDPglucose ⇌ UDP-D-galactose(2-) in the cytosol. UDPglucose 4-Epimerase (EC 5.1.3.2), encoded by Bacillus_velezensis_L_H15__.RAST.CDS.3723 or Bacillus_velezensis_L_H15__.RAST.CDS.1155. KEGG R00291; MetaNetX MNXR105057.
- D-galactopyranose 1-phosphate + UDPglucose ⇌ D-Glucose 1-phosphate + UDP-D-galactose(2-) in the cytosol. UDPglucose-Hexose-1-Phosphate Uridylyltransferase (EC 2.7.7.12), no gene assigned. KEGG R00955; MetaNetX MNXR105090.
- D-Glucose 1-phosphate + proton + UTP ⇌ Diphosphate + UDPglucose in the cytosol. UTP-Glucose-1-Phosphate Uridylyltransferase (EC 2.7.7.9), encoded by Bacillus_velezensis_L_H15__.RAST.CDS.3388 or Bacillus_velezensis_L_H15__.RAST.CDS.1901. MetaNetX MNXR69105.
- D-Tagatose 1,6-biphosphate ⇌ Dihydroxyacetone phosphate + Glyceraldehyde 3-phosphate in the cytosol. Tagatose-bisphosphate aldolase (EC 4.1.2.40), no gene assigned. MetaNetX MNXR51075.

Genes: Bacillus_velezensis_L_H15__.RAST.CDS.1159, Bacillus_velezensis_L_H15__.RAST.CDS.1156, Bacillus_velezensis_L_H15__.RAST.CDS.1154, Bacillus_velezensis_L_H15__.RAST.CDS.3659, Bacillus_velezensis_L_H15__.RAST.CDS.3388, Bacillus_velezensis_L_H15__.RAST.CDS.1901, Bacillus_velezensis_L_H15__.RAST.CDS.3723, Bacillus_velezensis_L_H15__.RAST.CDS.1155